Target: Pnpla7
Organism: Rattus norvegicus (translated from human by orthology)
Identifier: A0A8I6AQ73

Regulation collected from pathway and interaction resources:
1. A6HC66 regulates transcription of Pnpla7 [HTRIdb; PMID 19828020]
2. Zfp263 regulates transcription of Pnpla7 [PAZAR, ReMap, DoRothEA confidence B; PMID 19887448]